Protoheme biosynthesis in Fusarium globosum

Class: Porphyrin-containing compound metabolism. Proteins placed by automatic annotation (unreviewed entries).

Sub-pathway: protoheme from protoporphyrin-IX
Step 1 of 1: protoporphyrin ferrochelatase (EC 4.98.1.1). Genes: FGLOB1_5575 (A0A8H5YDN5)
  heme b + 2 H(+) = protoporphyrin IX + Fe(2+) [RHEA:22584]
